One subsystem of EMBL GEMs Polaribacter haliotis RA4 7, a genome-scale metabolic model of Polaribacter haliotis RA4 7: 3 reactions and 2 genes.
The model file names no subsystems; reactions are grouped by the subsystem or pathway that their identifiers have in BiGG, VMH, KEGG or MetaCyc, so a group may be only a fragment of its pathway.

- Glyoxylate + H2O + NAD+ => 2 H+ + NADH + Oxalate in the cytosol. Glyoxylate oxidase, encoded by WP_088354672.1.
- Glycine + H2O + O2 => Glyoxylate + Hydrogen peroxide + Ammonium in the cytosol. Glycine oxidase (EC 1.4.3.19, 1.4.3.3), encoded by WP_088355343.1.
- Glyoxylate + L-Serine <=> Glycine + Hydroxypyruvate in the cytosol. Serine-glyoxilate aminotransferase (EC 2.6.1.45), no gene assigned.

Genes: WP_088354672.1, WP_088355343.1

Subsystem: Glyoxylate and dicarboxylate metabolism